Carbohydrate-active enzymes of one genome, by CAZy family (locus or protein name [GenBank protein]).
Glycoside Hydrolases (GH) in 49 proteins; GlycosylTransferases (GT) in 45 proteins; Carbohydrate Esterases (CE) in 3 proteins; Carbohydrate-Binding Modules (CBM) in 11 proteins

GH1
  SENTW_3165 (BglA) [CBY97246.1]
  SENTW_3884 (BglA) [CBY97965.1]
GH3
  SENTW_2044 (YcfO) [CBY96124.1]
  SENTW_2295 (BglX) [CBY96375.1]
GH4
  SENTW_4385 (MelA) [CBY98466.1]
  SENTW_1896 (CelF) [CBY95976.1]
GH8
  SENTW_3719 (YhjM) [CBY97800.1]
GH13
  SENTW_1119 (AmyA) [CBY95199.1]
  SENTW_4558 (TreC) [CBY98639.1]
  SENTW_1650 (TreY) [CBY95730.1]
  SENTW_3762 (MalS) [CBY97843.1]
GH18
  SENTW_1929 (ChiA) (fragment) [CBY96009.1]
GH18+CBM5
  SENTW_4723 (ChiA) [CBY98804.1]
GH19
  SENTW_1994 [CBY96074.1]
GH19+CBM73
  SENTW_0200 (Chi9) [CBY94280.1]
GH23
  SENTW_1393 (MltE) [CBY95473.1]
  SENTW_2756 (YfhD) [CBY96837.1]
  SENTW_3230 (MltC) [CBY97311.1]
  SENTW_4686 (SlT) [CBY98767.1]
  SENTW_2966 [CBY97047.1]
GH23+CBM50+CBM50
  SENTW_0221 (DniR) [CBY94301.1]
GH24
  SENTW_1265 (LycV) [CBY95345.1]
  SENTW_2541 (LycV) [CBY96622.1]
  SENTW_3705 (13) (fragment) [CBY97786.1]
GH30
  SENTW_4530 (SrfJ) [CBY98611.1]
GH31
  SENTW_4747 (XylS) [CBY98828.1]
  SENTW_3852 (YicI) [CBY97933.1]
  SENTW_4102 (GaA) [CBY98183.1]
GH33
  SENTW_1976 [CBY96056.1]
GH37
  SENTW_1396 (TreA) [CBY95476.1]
  SENTW_3703 (TreF) [CBY97784.1]
GH43
  SENTW_0108 (Abf2) [CBY94188.1]
GH73
  SENTW_2071 (FlgJ) [CBY96151.1]
  SENTW_3761 (BaX) [CBY97842.1]
GH77
  SENTW_3610 (MalQ) [CBY97691.1]
GH102
  SENTW_3098 (MltA) [CBY97179.1]
GH103
  SENTW_2918 (MltB) [CBY96999.1]
GH104
  SENTW_2817 (LycV) [CBY96898.1]
GH105
  SENTW_1171 (RhiN) [CBY95251.1]
GH108
  SENTW_4721 [CBY98802.1]
GH127
  SENTW_3778 [CBY97859.1]
GH186
  SENTW_2104 (MdoG) [CBY96184.1]
GHnc
  SENTW_3904 [CBY97985.1]
  SENTW_2054 (YceG) [CBY96134.1]
GT1
  SENTW_2861 (IroB) [CBY96942.1]
GT2
  SENTW_0701 [CBY94781.1]
  SENTW_2234 (KfoC) [CBY96314.1]
  SENTW_2237 (WcaA) [CBY96317.1]
  SENTW_2212 (RfbN) [CBY96292.1]
  SENTW_3721 (YhjO) [CBY97802.1]
  SENTW_2421 (PmrF) [CBY96502.1]
  SENTW_0697 (RfbF) [CBY94777.1]
  SENTW_2103 (OpgH) [CBY96183.1]
  SENTW_3807 (YibD) [CBY97888.1]
GT4
  SENTW_2229 (WbjE) [CBY96309.1]
  SENTW_2223 (WcaL) [CBY96303.1]
  SENTW_3819 (WaaB) [CBY97900.1]
  SENTW_0698 (AmsK) [CBY94778.1]
  SENTW_3822 (RfaG) [CBY97903.1]
  SENTW_3814 (WaaD) [CBY97895.1]
GT5
  SENTW_3625 (GlgA) [CBY97706.1]
GT8
  SENTW_3817 (WaaJ) [CBY97898.1]
  SENTW_3818 (WaaI) [CBY97899.1]
GT9
  SENTW_3812 (RfaC) [CBY97893.1]
  SENTW_3823 (WaaQ) [CBY97904.1]
  SENTW_3811 (RfaF) [CBY97892.1]
GT19
  SENTW_0196 (LpxB) [CBY94276.1]
GT20
  SENTW_1154 (OtsA) [CBY95234.1]
GT26
  SENTW_4023 (WecG) [CBY98104.1]
GT28
  SENTW_0084 (MurG) [CBY94164.1]
GT30
  SENTW_3825 (KdtA) [CBY97906.1]
GT35
  SENTW_3611 (MalP) [CBY97692.1]
  SENTW_3624 (GlgP) [CBY97705.1]
GT51
  SENTW_2715 (PbpC) [CBY96796.1]
  SENTW_0155 (MrcB) [CBY94235.1]
  SENTW_3587 (MrcA) [CBY97668.1]
  SENTW_3454 (Mtga1) (fragment) [CBY97535.1]
  SENTW_3455 (Mtga3) (fragment) [CBY97536.1]
GT52
  SENTW_3820 (LsgB) [CBY97901.1]
GT56
  SENTW_4021 (YifM) [CBY98102.1]
GT73
  SENTW_3815 (RfaZ) [CBY97896.1]
GT83
  SENTW_2424 (PqaB) [CBY96505.1]
GT119
  SENTW_0083 (FtsW) [CBY94163.1]
  SENTW_0619 (MrdB) [CBY94699.1]
GT120
  SENTW_4022 (WecF) [CBY98103.1]
GT121
  SENTW_3813 (WaaL) [CBY97894.1]
GTnc
  SENTW_0702 [CBY94782.1]
  SENTW_2213 [CBY96293.1]
  SENTW_4266 [CBY98347.1]
CE8
  SENTW_0765 (YbhC) [CBY94845.1]
CE9
  SENTW_0657 (NagA) [CBY94737.1]
CE11
  SENTW_0090 (LpxC) [CBY94170.1]
CBM34+GH13
  SENTW_0387 (MalZ) [CBY94467.1]
CBM48+GH13
  SENTW_3628 (GlgB) [CBY97709.1]
  SENTW_1649 (TreZ) [CBY95729.1]
  SENTW_3627 (GlgX) [CBY97708.1]
  SENTW_1651 (GlgX) [CBY95731.1]
CBM50
  SENTW_3151 (LppB) [CBY97232.1]
  SENTW_3012 (NlpD) [CBY97093.1]
  SENTW_2883 (YgaU) [CBY96964.1]

This is Salmonella enterica subsp. enterica serovar Weltevreden str. 2007-60-3289-1.